# Valine, leucine and isoleucine degradation - Edwardsiella piscicida EIB202
KEGG pathway etr00280
Organism: Edwardsiella piscicida EIB202 (Prokaryotes > Bacteria > Enterobacteria > Edwardsiella)
Genes are placed on KEGG's reference pathway by orthology. The organism may not use every step.
Class: Metabolism > Amino acid metabolism

Reactions
* L-Leucine <=> 4-Methyl-2-oxopentanoate. L-Leucine + 2-Oxoglutarate <=> 4-Methyl-2-oxopentanoate + L-Glutamate (R01090, EC 2.6.1.42). Catalysed by branched-chain amino acid aminotransferase: ilvE (ETAE_0090).
* Enzyme N6-(dihydrolipoyl)lysine => Enzyme N6-(lipoyl)lysine. Enzyme N6-(dihydrolipoyl)lysine + NAD+ <=> Enzyme N6-(lipoyl)lysine + NADH + H+ (R07618, EC 1.8.1.4). Catalysed by dihydrolipoyl dehydrogenase: lpdA (ETAE_0662), ETAE_3478.
* (S)-3-Hydroxy-3-methylglutaryl-CoA => Acetoacetate. (S)-3-Hydroxy-3-methylglutaryl-CoA <=> Acetyl-CoA + Acetoacetate (R01360, EC 4.1.3.4). Catalysed by hydroxymethylglutaryl-CoA lyase: ETAE_2032.
* Acetyl-CoA <=> Acetoacetyl-CoA. 2 Acetyl-CoA <=> CoA + Acetoacetyl-CoA (R00238, EC 2.3.1.9). Catalysed by acetyl-CoA C-acetyltransferase: ETAE_2015, ETAE_2121.
* L-Valine <=> 3-Methyl-2-oxobutanoic acid. L-Valine + 2-Oxoglutarate <=> 3-Methyl-2-oxobutanoic acid + L-Glutamate (R01214, EC 2.6.1.42). Catalysed by branched-chain amino acid aminotransferase: ilvE.
* L-Isoleucine <=> (S)-3-Methyl-2-oxopentanoic acid. L-Isoleucine + 2-Oxoglutarate <=> (S)-3-Methyl-2-oxopentanoic acid + L-Glutamate (R02199, EC 2.6.1.42). Catalysed by branched-chain amino acid aminotransferase: ilvE.
